# Phytohormone action > signalling peptides > CRP (cysteine-rich-peptide) category > RALF/RALFL-peptide activity > receptor CrRLK1L chaperone (LLG)

Organism: Oryza alta
Source: MapMan bin assignment (PLAZA 5.0)

Genes assigned to this bin (11):
GWHGAZTO002575, GWHGAZTO020493, GWHGAZTO030301, GWHGAZTO030302, GWHGAZTO038228, GWHGAZTO050657, GWHGAZTO072140, GWHGAZTO079989, GWHGAZTO079990, GWHGAZTO086985, GWHGAZTO097142

Identifier: 11.10.2.4.3
Parent bin: Phytohormone action > signalling peptides > CRP (cysteine-rich-peptide) category > RALF/RALFL-peptide activity
